Hydrogenophaga_aromaticivorans_glc_nh3 (FreilichLab/Supplementary_methanogenesis): Tyrosine metabolism
Organism: Hydrogenophaga aromaticivorans
14 reactions and 16 genes.
The model file names no subsystems; reactions are grouped by the subsystem or pathway that their identifiers have in BiGG, VMH, KEGG or MetaCyc, so a group may be only a fragment of its pathway.

reaction | equation | compartment | EC | gene rule | PMID
rxn00993: Reaction Added from: gene association: original name:4-fumarylacetoacetate fumarylhydrolase added from:Rhodoferax_SEED_model | Acetoacetate + H+ + Fumarate ⇌ H2O + Fumarylacetoacetate | cytosol_0 | 3.7.1.2 | - | -
rxn02883_c0: rxn02883 | 2,4-Dihydroxyhept-2-enedioate → 2-Oxohept-3-enedioate + H2O | cytosol_0 | 4.2.1.- | fig_6666666_941697_peg_3546 or fig_6666666_941697_peg_1972 | -
rxn01499_c0: 3 4 Dihydroxy L phenylalanine carboxy lyase | H+ + L-Dopa ⇌ CO2 + Dopamine | cytosol_0 | 4.1.1.25, 4.1.1.28 | fig_6666666_941697_peg_2111 | -
rxn01203_c0: rxn01203 | 2,4-Dihydroxyhept-2-enedioate → 4-Oxobutanoate + Pyruvate | cytosol_0 | 4.1.2.- | fig_6666666_941697_peg_3549 or fig_6666666_941697_peg_4906 | -
rxn03333_c0: 3,4-Dihydroxyphenylethyleneglycol:NAD+ oxidoreductase | 3,4-Dihydroxyphenylethyleneglycol + NAD ⇌ H+ + NADH + 3,4-Dihydroxymandelaldehyde | cytosol_0 | 1.1.1.1 | fig_6666666_941697_peg_2404 or fig_6666666_941697_peg_2941 or fig_6666666_941697_peg_1059 | -
rxn02366_c0: 3,4-Dihydroxyphenylacetate:oxygen 2,3-oxidoreductase (decyclizing) | Homoprotocatechuate + O2 → H+ + 5-Carboxymethyl-2-hydroxymuconic semialdehyde | cytosol_0 | 1.13.11.15 | fig_6666666_941697_peg_3544 | -
rxn03055_c0: 5-carboxymethyl-2-hydroxymuconic-semialdehyde:NAD+ oxidoreductase | 5-Carboxymethyl-2-hydroxymuconic semialdehyde + NAD + H2O → 2 H+ + NADH + 5-Carboxymethyl-2-hydroxymuconate | cytosol_0 | 1.1.1.312, 1.2.1.45, 1.2.1.60 | fig_6666666_941697_peg_3543 | -
rxn03040_c0: 5 Carboxymethyl 2 hydroxymuconate delta2 delta4 2 oxo delta3 isomerase | 5-Carboxymethyl-2-hydroxymuconate ⇌ 5-Carboxy-2-oxohept-3-enedioate | cytosol_0 | 5.3.3.10 | fig_6666666_941697_peg_3545 | -
rxn03041_c0: 5-Oxopent-3-ene-1,2,5-tricarboxylate carboxy-lyase | H+ + 5-Carboxy-2-oxohept-3-enedioate → CO2 + 2-Hydroxyhepta-2,4-dienedioate | cytosol_0 | 4.1.1.68 | fig_6666666_941697_peg_3541 | -
rxn02885_c0: rxn02885 | 2-Hydroxyhepta-2,4-dienedioate → 2-Oxohept-3-enedioate | cytosol_0 | 5.3.2.M1, 5.3.3.- | fig_6666666_941697_peg_3542 | -
rxn00529_c0: L tyrosine carboxy lyase tyramine forming | L-Tyrosine + H+ → Tyramine + CO2 | cytosol_0 | 4.1.1.25, 4.1.1.28 | fig_6666666_941697_peg_2111 | -
rxn01715_c0: Tyramine:oxygen oxidoreductase(deaminating)(flavin-containing) | Tyramine + H2O + O2 → NH3 + H2O2 + 4-Hydroxyphenylacetaldehyde | cytosol_0 | 1.4.3.21, 1.4.3.4, 1.4.3.6 | fig_6666666_941697_peg_3245 | -
rxn01717_c0: S-Adenosyl-L-methionine:tyramine N-methyltransferase | Tyramine + S-Adenosyl-L-methionine ⇌ H+ + S-Adenosyl-homocysteine + N-Methyltyramine | cytosol_0 | 2.1.1.27 | fig_6666666_941697_peg_4396 | -
rxn01919_c0: Gentisate:oxygen 1,2-oxidoreductase (decyclizing) | Gentisate + O2 ⇌ H+ + Maleylpyruvate | cytosol_0 | 1.13.11.4 | fig_6666666_941697_peg_750 | -